Sulfur relay system - Cupriavidus necator N-1
KEGG pathway cnc04122
Organism: Cupriavidus necator N-1 (Prokaryotes > Bacteria > Betaproteobacteria > Cupriavidus)
Projected from a reference pathway through KEGG orthologs, so not all of it need apply to this organism.
Class: Genetic Information Processing > Folding, sorting and degradation

Ubiquitin and ubiquitin-like proteins (Ubls) are signalling messengers that control many cellular functions, such as cell proliferation, apoptosis, and DNA repair. It is suggested that Ub-protein modification evolved from prokaryotic sulfurtransfer systems. Molybdenum cofactor (Moco) and thiamin are sulfur-containing cofactors whose biosynthesis includes a key sulfur transfer step that uses unique sulfur carrier proteins, MoaD and ThiS. Ubiquitin, MoaD, and ThiS are all structurally related proteins whose C-termini are activated through adenylation by homologous E1-like enzymes. s2T biosynthesis may share similar chemistry with Moco and thiamin synthesis. In Saccharomyces cerevisiae, Urm1 and Uba4 function as part of a ubl protein conjugation system, though they have sequence homology to bacterial sulfur-transfer enzymes and the ability to function in sulfur transfer.

Interactions and regulation (reference wiring, genes placed by orthology)
* Key: -> activation, -| inhibition, => induced expression, =| repressed expression, --- binding, -+- dissociation, ..> indirect effect, -/- lost interaction, ... state change.
* iscS -> sseA
* iscS -> CNE_1c26500 [tusA]
* moaD/CNE_2c22190 [moaD] --- moeB/CNE_1c18490 [moeB]
* moaD/CNE_2c22190 [moaD] -> moaE
* iscS -> moeB/CNE_1c18490 [moeB]

Genes
* iscS (CNE_1c11010): cysteine desulfurase IscS [K04487; EC 2.8.1.7]
* iscS (CNE_2c04430): cysteine desulfurase IscS [K04487; EC 2.8.1.7]
* sseA (CNE_1c26340): 3-mercaptopyruvate sulfurtransferase SseA [K01011; EC 2.8.1.1, 2.8.1.2]
* CNE_1c26500: redox protein [K04085; EC 2.8.1.-]
* mnmA (CNE_1c30830): tRNA-specific 2-thiouridylase MnmA [K00566; EC 2.8.1.13]
* moaE (CNE_1c21670): molybdopterin synthase catalytic subunit [K03635; EC 2.8.1.12]
* moaA (CNE_2c14590): molybdenum cofactor biosynthesis protein MoaA [K03639; EC 4.1.99.22]
* moaA (CNE_1c24640): molybdenum cofactor biosynthesis protein MoaA [K03639; EC 4.1.99.22]
* moaD (CNE_1c21680): molybdopterin synthase small subunit [K03636]
* CNE_2c22190: hypothetical protein [K03636]
* moeB (CNE_1c03460): sulfur carrier protein MoeB [K21029; EC 2.7.7.80]
* CNE_1c18490: ThiF/MoeB/HesA family protein [K21029; EC 2.7.7.80]
* moaC (CNE_1c05760): molybdenum cofactor biosynthesis protein MoaC [K03637; EC 4.6.1.17]
* mog (CNE_1c26050): molybdopterin adenylyltransferase Mog [K03831; EC 2.7.7.75]
* thiS (CNE_1c02240): thiamine biosynthesis sulfur transfer protein ThiS [K03154]
